MapMan bin: Cell cycle organisation > cell cycle control > cyclin-dependent regulation > cyclin-dependent protein kinase complex
Species: Vaccinium macrocarpon
Database: MapMan bin assignment (PLAZA 5.0)
Identifier: 13.1.1.2
Parent bin: Cell cycle organisation > cell cycle control > cyclin-dependent regulation
Child terms with annotated genes: Cell cycle organisation > cell cycle control > cyclin-dependent regulation > cyclin-dependent protein kinase complex > catalytic component CDKA (1); Cell cycle organisation > cell cycle control > cyclin-dependent regulation > cyclin-dependent protein kinase complex > catalytic component CDKB (2); Cell cycle organisation > cell cycle control > cyclin-dependent regulation > cyclin-dependent protein kinase complex > catalytic component CDKC (1); Cell cycle organisation > cell cycle control > cyclin-dependent regulation > cyclin-dependent protein kinase complex > catalytic component CDKD (2); Cell cycle organisation > cell cycle control > cyclin-dependent regulation > cyclin-dependent protein kinase complex > catalytic component CDKE (1); Cell cycle organisation > cell cycle control > cyclin-dependent regulation > cyclin-dependent protein kinase complex > catalytic component CDKF (1); Cell cycle organisation > cell cycle control > cyclin-dependent regulation > cyclin-dependent protein kinase complex > catalytic component CDKG (3); Cell cycle organisation > cell cycle control > cyclin-dependent regulation > cyclin-dependent protein kinase complex > scaffolding component CKS (1)

Cell cycle organisation > cell cycle control > cyclin-dependent regulation > cyclin-dependent protein kinase complex > catalytic component CDKA (1):
vmacro19070

Cell cycle organisation > cell cycle control > cyclin-dependent regulation > cyclin-dependent protein kinase complex > catalytic component CDKB (2):
- vmacro07364
- vmacro21746

Cell cycle organisation > cell cycle control > cyclin-dependent regulation > cyclin-dependent protein kinase complex > catalytic component CDKC (1):
vmacro14285

Cell cycle organisation > cell cycle control > cyclin-dependent regulation > cyclin-dependent protein kinase complex > catalytic component CDKD (2):
- vmacro17520
- vmacro23486

Cell cycle organisation > cell cycle control > cyclin-dependent regulation > cyclin-dependent protein kinase complex > catalytic component CDKE (1):
- vmacro18678

Cell cycle organisation > cell cycle control > cyclin-dependent regulation > cyclin-dependent protein kinase complex > catalytic component CDKF (1):
vmacro20724

Cell cycle organisation > cell cycle control > cyclin-dependent regulation > cyclin-dependent protein kinase complex > catalytic component CDKG (3):
- vmacro16131
- vmacro01080
- vmacro19226

Cell cycle organisation > cell cycle control > cyclin-dependent regulation > cyclin-dependent protein kinase complex > scaffolding component CKS (1):
vmacro03250
